Transport in Enterovibrio coralii CAIM 912
Subsystem of EMBL GEMs Enterovibrio coralii CAIM 912, a genome-scale metabolic model of Enterovibrio coralii CAIM 912. It holds 75 reactions and 74 genes.
The model file names no subsystems; reactions are grouped by the subsystem or pathway that their identifiers have in BiGG, VMH, KEGG or MetaCyc, so a group may be only a fragment of its pathway.

1. 2 Phosphoglycolate transport inout via proton symport (2PGLYCt6)
   H+ [extracellular space] + 2-Phosphoglycolate [extracellular space] <-> 2-Phosphoglycolate [cytosol] + H+ [cytosol]

2. 4-hydroxy-L-threonine transport (4HTHRtex)
   4-Hydroxy-L-threonine [extracellular space] <-> 4-Hydroxy-L-threonine [periplasm]
   Genes: WP_067413974.1 or WP_067414019.1 or WP_067415819.1 or WP_067415837.1 or WP_067416293.1 or WP_067416606.1 or WP_067419865.1 or WP_067420164.1

3. N-Acetyl-D-glucosamine transport via PEP:Pyr PTS (ACGApts)
   Phosphoenolpyruvate [cytosol] + N-Acetyl-D-glucosamine [extracellular space] -> N-Acetyl-D-glucosamine 6-phosphate [cytosol] + Pyruvate [cytosol]
   Genes: WP_067415786.1 and WP_067415788.1 and WP_067416872.1 and WP_067417281.1

4. Adenosine transport in via proton symport (ADNt2)
   Adenosine [extracellular space] + H+ [extracellular space] -> Adenosine [cytosol] + H+ [cytosol]
   Genes: WP_067419955.1

5. L-arabinose transport via ABC system (ARBabc), EC 3.6.3.17
   ATP [cytosol] + H2O [cytosol] + L-Arabinose [extracellular space] -> ADP [cytosol] + L-Arabinose [cytosol] + H+ [cytosol] + Phosphate [cytosol]
   Genes: WP_067413751.1

6. L-arabinose transport via proton symport (ARBt2r)
   L-Arabinose [extracellular space] + H+ [extracellular space] <-> L-Arabinose [cytosol] + H+ [cytosol]
   Genes: WP_067411442.1

7. L asparagine reversible transport via proton symport (ASNt2r)
   L-Asparagine [extracellular space] + H+ [extracellular space] <-> L-Asparagine [cytosol] + H+ [cytosol]
   Genes: WP_067419279.1

8. L aspartate reversible transport via proton symport (ASPt2r)
   L-Aspartate [extracellular space] + H+ [extracellular space] <-> L-Aspartate [cytosol] + H+ [cytosol]
   Genes: WP_067413446.1 or WP_067419279.1

9. Cadminum transport out via antiport (CD2t4)
   Cadmium [cytosol] + H+ [extracellular space] + Potassium [extracellular space] -> H+ [cytosol] + Potassium [cytosol] + Cadmium [extracellular space]

10. Citrate transport in via Ni complex (CITt12)
   Citrate [extracellular space] + H+ [extracellular space] + Nickel [extracellular space] -> Citrate [cytosol] + H+ [cytosol] + Nickel [cytosol]

11. Citrate transport in via Co complex (CITt13)
   Citrate [extracellular space] + Co2+ [extracellular space] + H+ [extracellular space] -> Citrate [cytosol] + Co2+ [cytosol] + H+ [cytosol]

12. Cytosine transport in via proton symport (CSNt2)
   Cytosine [extracellular space] + H+ [extracellular space] -> Cytosine [cytosol] + H+ [cytosol]
   Genes: WP_067419372.1

13. Cytidine transport in via proton symport (CYTDt2)
   Cytidine [extracellular space] + H+ [extracellular space] -> Cytidine [cytosol] + H+ [cytosol]
   Genes: WP_067419955.1

14. Diacetyl transport out via proton antiport (DACTt3)
   H+ [extracellular space] + Diacetyl [cytosol] -> H+ [cytosol] + Diacetyl [extracellular space]

15. D-alanine transport via proton symport (DALAt2r)
   D-Alanine [extracellular space] + H+ [extracellular space] <-> D-Alanine [cytosol] + H+ [cytosol]
   Genes: WP_067416271.1

16. Dextrin transport in via proton symport (DEXTRINt2)
   H+ [extracellular space] + Dextrin [extracellular space] -> H+ [cytosol] + Dextrin [cytosol]

17. 1-deoxy-d-xyluose transport (DXYLUDtex)
   1-deoxy-D-xylulose [extracellular space] <-> 1-deoxy-D-xylulose [periplasm]
   Genes: WP_067413974.1 or WP_067414019.1 or WP_067415819.1 or WP_067415837.1 or WP_067416293.1 or WP_067416606.1 or WP_067419865.1 or WP_067420164.1

18. Folate transport via proton simport (FOLt)
   H+ [extracellular space] + Folate [extracellular space] <-> H+ [cytosol] + Folate [cytosol]

19. D-fructose transport via PEP:Pyr PTS (FRUpts)
   Phosphoenolpyruvate [cytosol] + D-Fructose [extracellular space] -> D-Fructose 1-phosphate [cytosol] + Pyruvate [cytosol]
   Genes: WP_067417906.1 or WP_067419686.1

20. Fumarate reversible transport via symport (FUMt2r)
   Fumarate [extracellular space] + H+ [extracellular space] <-> Fumarate [cytosol] + H+ [cytosol]
   Genes: WP_067417924.1

21. D-galactose transport via ABC system (GALabc), EC 3.6.3.17
   ATP [cytosol] + H2O [cytosol] + D-Galactose [extracellular space] -> ADP [cytosol] + D-Galactose [cytosol] + H+ [cytosol] + Phosphate [cytosol]
   Genes: WP_067411591.1 and WP_067411594.1 and WP_067411596.1

22. D galactose transport in via proton symport (GALt2)
   D-Galactose [extracellular space] + H+ [extracellular space] -> D-Galactose [cytosol] + H+ [cytosol]
   Genes: WP_083539468.1

23. D-glucose transport via ABC system (GLCabc), EC 3.6.3.17
   ATP [cytosol] + H2O [cytosol] + D-Glucose [extracellular space] -> ADP [cytosol] + D-Glucose [cytosol] + H+ [cytosol] + Phosphate [cytosol]
   Genes: WP_067410308.1 and WP_067413745.1 and WP_067413748.1

24. D-gluconate transport via proton symport, reversible (GLCNt2r)
   D-Gluconate [extracellular space] + H+ [extracellular space] <-> D-Gluconate [cytosol] + H+ [cytosol]
   Genes: WP_067411863.1

25. D-glucose transport via PEP:Pyr PTS (GLCpts)
   Phosphoenolpyruvate [cytosol] + D-Glucose [extracellular space] -> D-Glucose 6-phosphate [cytosol] + Pyruvate [cytosol]
   Genes: (WP_067412978.1 and WP_067415786.1 and WP_067415788.1 and WP_067416872.1) or (WP_067415786.1 and WP_067415788.1 and WP_067416872.1 and WP_067417281.1)

26. L glutamate transport via proton symport  reversible (GLUt2r)
   L-Glutamate [extracellular space] + H+ [extracellular space] <-> L-Glutamate [cytosol] + H+ [cytosol]
   Genes: WP_067413446.1 or WP_067417924.1

27. Na+/glutamate symport (GLUt4)
   L-Glutamate [extracellular space] + Sodium [extracellular space] -> L-Glutamate [cytosol] + Sodium [cytosol]
   Genes: WP_067409867.1 or WP_067417924.1 or WP_067418349.1

28. Glycine betaine transport via proton symport, reversible (GLYBt2r)
   Glycine betaine [extracellular space] + H+ [extracellular space] <-> Glycine betaine [cytosol] + H+ [cytosol]
   Genes: WP_067419898.1

29. Glycogen transport in (GLYCOGENt)
   Glycogen [extracellular space] -> Glycogen [cytosol]

30. Hexadecanoate transport via proton symport (HDCAt2)
   H+ [extracellular space] + Hexadecanoate (n-C16:0) [extracellular space] -> H+ [cytosol] + Hexadecanoate (n-C16:0) [cytosol]
   Genes: WP_067419939.1

31. Hexadecanoate transport via proton symport (HDCAt2pp)
   H+ [periplasm] + Hexadecanoate (n-C16:0) [periplasm] -> H+ [cytosol] + Hexadecanoate (n-C16:0) [cytosol]
   Genes: WP_067419939.1 or WP_067419940.1

32. Mercury transport (HGt)
   Hg2+ [extracellular space] <-> Hg2+ [cytosol]

33. L isoleucine reversible transport via proton symport (ILEt2r)
   H+ [extracellular space] + L-Isoleucine [extracellular space] <-> H+ [cytosol] + L-Isoleucine [cytosol]
   Genes: WP_083539575.1

34. Potassium transport via uniport (facilitated diffusion) (Kt1)
   Potassium [extracellular space] -> Potassium [cytosol]
   Genes: WP_067413006.1

35. L leucine reversible transport via proton symport (LEUt2r)
   H+ [extracellular space] + L-Leucine [extracellular space] <-> H+ [cytosol] + L-Leucine [cytosol]
   Genes: WP_083539575.1

36. L-leucine transport in via sodium symport (LEUt4rpp)
   L-Leucine [periplasm] + Sodium [periplasm] <-> L-Leucine [cytosol] + Sodium [cytosol]
   Genes: WP_083539575.1

37. L lysine transport out via proton antiport reversible (LYSt3r)
   L-Lysine [cytosol] + H+ [extracellular space] -> H+ [cytosol] + L-Lysine [extracellular space]
   Genes: WP_067411327.1

38. Malate HNa lactate antiporter (MALt10)
   L-Lactate [cytosol] + Sodium [cytosol] + 2 H+ [extracellular space] + L-Malate [extracellular space] -> 2 H+ [cytosol] + L-Malate [cytosol] + L-Lactate [extracellular space] + Sodium [extracellular space]
   Genes: WP_067419933.1

39. L malate reversible transport via proton symport (MALt2r)
   H+ [extracellular space] + L-Malate [extracellular space] <-> H+ [cytosol] + L-Malate [cytosol]
   Genes: WP_067417924.1 or WP_067419279.1

40. Maltose transport via ABC system (MALTabc), EC 3.6.3.19
   ATP [cytosol] + H2O [cytosol] + Maltose [extracellular space] -> ADP [cytosol] + H+ [cytosol] + Maltose [cytosol] + Phosphate [cytosol]
   Genes: WP_067410308.1 and WP_067413745.1 and WP_067413748.1

41. MALTHPabc
   ATP [cytosol] + H2O [cytosol] + Maltoheptaose [extracellular space] -> ADP [cytosol] + H+ [cytosol] + Maltoheptaose [cytosol] + Phosphate [cytosol]
   Genes: WP_067410308.1 and WP_067413745.1 and WP_067413748.1

42. D-mannose transport via PEP:Pyr PTS (MANpts)
   Phosphoenolpyruvate [cytosol] + D-Mannose [extracellular space] -> D-Mannose 6-phosphate [cytosol] + Pyruvate [cytosol]
   Genes: WP_067417906.1

43. L-methionine transport via ABC system (METabc)
   ATP [cytosol] + H2O [cytosol] + L-Methionine [extracellular space] -> ADP [cytosol] + H+ [cytosol] + L-Methionine [cytosol] + Phosphate [cytosol]
   Genes: WP_067419820.1 and WP_067419821.1 and WP_067419822.1

44. Magnesium transport in/out via permease (no H+) (MGt5)
   Magnesium [extracellular space] -> Magnesium [cytosol]
   Genes: WP_067420162.1

45. Mannitol transport via PEP:Pyr PTS (MNLpts)
   Phosphoenolpyruvate [cytosol] + D-Mannitol [extracellular space] -> D-Mannitol 1-phosphate [cytosol] + Pyruvate [cytosol]
   Genes: WP_067415788.1 and WP_067416872.1 and WP_067419343.1

46. Sodium proton antiporter (H:NA is 2) (NAt3_2)
   Sodium [cytosol] + 2 H+ [extracellular space] -> 2 H+ [cytosol] + Sodium [extracellular space]
   Genes: WP_067410866.1 or WP_067419937.1

47. Ammonia ireversible transport (periplasm) (NH4tpp_1)
   H+ [periplasm] + Ammonium [periplasm] -> H+ [cytosol] + Ammonium [cytosol]
   Genes: WP_067410071.1 or WP_067419739.1

48. Nitrate transport in via proton symport (NO3t3)
   Nitrate [cytosol] + H+ [extracellular space] -> H+ [cytosol] + Nitrate [extracellular space]

49. Octadecanoate transport via proton symport (OCDCAt2)
   H+ [extracellular space] + Octadecanoate (n-C18:0) [extracellular space] -> H+ [cytosol] + Octadecanoate (n-C18:0) [cytosol]
   Genes: WP_067419939.1

50. Octadecanoate transport via proton symport (OCDCAt2pp)
   H+ [periplasm] + Octadecanoate (n-C18:0) [periplasm] -> H+ [cytosol] + Octadecanoate (n-C18:0) [cytosol]
   Genes: WP_067416020.1

51. Octadecenoate transport via proton symport (OCDCEAt2pp)
   H+ [periplasm] + Octadecenoate (n-C18:1) [periplasm] -> H+ [cytosol] + Octadecenoate (n-C18:1) [cytosol]
   Genes: WP_067416020.1

52. Phosphate transport via ABC system (PIabc), EC 3.6.3.27
   ATP [cytosol] + H2O [cytosol] + Phosphate [extracellular space] -> ADP [cytosol] + H+ [cytosol] + 2 Phosphate [cytosol]
   Genes: WP_067416637.1

53. Phosphate transport in/out via three Na+ symporter (PIt7)
   3 Sodium [extracellular space] + Phosphate [extracellular space] -> 3 Sodium [cytosol] + Phosphate [cytosol]
   Genes: WP_067410858.1

54. Putrescine transport via ABC system (PTRCabc), EC 3.6.3.31
   ATP [cytosol] + H2O [cytosol] + Putrescine [extracellular space] -> ADP [cytosol] + H+ [cytosol] + Phosphate [cytosol] + Putrescine [cytosol]
   Genes: (WP_067410124.1 and WP_067410128.1 and WP_067416574.1 and WP_067416580.1) or (WP_067419111.1 and WP_067419112.1 and WP_067419113.1 and WP_067419115.1)

55. Agmatine/putrescine antiporter (periplasm) (AGMPTRCtpp)
   Putrescine [cytosol] + Agmatine [periplasm] <-> Agmatine [cytosol] + Putrescine [periplasm]
   Genes: WP_067409699.1

56. D-ribose transport via ABC system (RIBabc), EC 3.6.3.17
   ATP [cytosol] + H2O [cytosol] + D-Ribose [extracellular space] -> ADP [cytosol] + H+ [cytosol] + Phosphate [cytosol] + D-Ribose [cytosol]
   Genes: WP_067410308.1 and WP_067413745.1 and WP_067413748.1

57. Nicotinamide riboside transport into periplasm (RNAMtex)
   N Ribosylnicotinamide C11H15N2O5 [extracellular space] -> N Ribosylnicotinamide C11H15N2O5 [periplasm]

58. Nicotinamide riboside transport (RNAMtpp)
   N Ribosylnicotinamide C11H15N2O5 [periplasm] -> N Ribosylnicotinamide C11H15N2O5 [cytosol]
   Genes: WP_067416507.1

59. L serine reversible transport via proton symport (SERt2r)
   H+ [extracellular space] + L-Serine [extracellular space] <-> H+ [cytosol] + L-Serine [cytosol]
   Genes: WP_067414302.1

60. Sulfate transport in via proton symport (SO4t2)
   H+ [extracellular space] + Sulfate [extracellular space] -> H+ [cytosol] + Sulfate [cytosol]
   Genes: WP_067417240.1

61. Spermidine transport via ABC system (SPMDabc), EC 3.6.3.31
   ATP [cytosol] + H2O [cytosol] + Spermidine [extracellular space] -> ADP [cytosol] + H+ [cytosol] + Phosphate [cytosol] + Spermidine [cytosol]
   Genes: WP_067419111.1 and WP_067419112.1 and WP_067419113.1 and WP_067419115.1

62. Sulfur diffusion (St)
   Sulfur [extracellular space] <-> Sulfur [cytosol]
   Genes: none (spontaneous)

63. Succinate efflux via proton symport (SUCCt2b)
   H+ [cytosol] + Succinate [cytosol] -> H+ [extracellular space] + Succinate [extracellular space]
   Genes: WP_067414736.1

64. Thymidine transport in via proton symport (THMDt2)
   H+ [extracellular space] + Thymidine [extracellular space] -> H+ [cytosol] + Thymidine [cytosol]
   Genes: WP_067419955.1

65. Trehalose  transport via ABC system (TREabc)
   ATP [cytosol] + H2O [cytosol] + Trehalose [extracellular space] -> ADP [cytosol] + H+ [cytosol] + Phosphate [cytosol] + Trehalose [cytosol]
   Genes: WP_067410308.1 and WP_067413745.1 and WP_067413748.1

66. Tetradecanoate transport via proton symport (TTDCAt2)
   H+ [extracellular space] + Tetradecanoate (n-C14:0) [extracellular space] -> H+ [cytosol] + Tetradecanoate (n-C14:0) [cytosol]
   Genes: WP_067419939.1

67. L tyrosine reversible transport via proton symport (TYRt2r)
   H+ [extracellular space] + L-Tyrosine [extracellular space] <-> H+ [cytosol] + L-Tyrosine [cytosol]
   Genes: WP_067414516.1

68. Uracil transport in via proton symport (URAt2)
   H+ [extracellular space] + Uracil [extracellular space] -> H+ [cytosol] + Uracil [cytosol]
   Genes: WP_083539472.1

69. Urate permease (URATEt_1)
   H+ [extracellular space] + Urate [extracellular space] <-> H+ [cytosol] + Urate [cytosol]
   Genes: WP_067411664.1

70. L valine reversible transport via proton symport (VALt2r)
   H+ [extracellular space] + L-Valine [extracellular space] <-> H+ [cytosol] + L-Valine [cytosol]
   Genes: WP_083539575.1

71. Xanthine transport in via proton symport (XANt2)
   H+ [extracellular space] + Xanthine [extracellular space] -> H+ [cytosol] + Xanthine [cytosol]
   Genes: WP_067411664.1

72. D-xylose transport via ABC system (XYLabc)
   ATP [cytosol] + H2O [cytosol] + D-Xylose [extracellular space] -> ADP [cytosol] + H+ [cytosol] + Phosphate [cytosol] + D-Xylose [cytosol]
   Genes: (WP_067410308.1 and WP_067413745.1 and WP_067413748.1) or (WP_067415231.1 and WP_067415766.1 and WP_067416721.1 and WP_083539484.1 and WP_083539494.1)

73. D-xylose transport in via proton symport (XYLt2)
   H+ [extracellular space] + D-Xylose [extracellular space] -> H+ [cytosol] + D-Xylose [cytosol]
   Genes: WP_083539468.1

74. Formate transport in via proton symport (FORt2)
   Formate [extracellular space] + H+ [extracellular space] -> Formate [cytosol] + H+ [cytosol]
   Genes: WP_067419888.1

75. Formate transport via diffusion (FORti)
   Formate [cytosol] -> Formate [extracellular space]
   Genes: WP_067419888.1